Pathway: Nitrogen metabolism - Mumia sp. ZJ1417
KEGG pathway muz00910
Organism: Mumia sp. ZJ1417 (Prokaryotes > Bacteria > Actinomycetota > Mumia)
Genes are placed on KEGG's reference pathway by orthology. The organism may not use every step.
Class: Metabolism > Energy metabolism

The biological process of the nitrogen cycle is a complex interplay among different microorganisms catalyzing different reactions, where nitrogen is found in various oxidation states ranging from +5 in nitrate to -3 in ammonia. The core nitrogen cycle involves four reduction pathways and two oxidation pathways. Nitrogen fixation is the process of reducing atmospheric molecular nitrogen to ammonia, a biologically useful reduced form incorporated into amino acids and other vital compounds. The ability of fixing atmospheric nitrogen by the nitrogenase enzyme complex is present in restricted prokaryotes (diazotrophs). The other reduction pathways are assimilatory nitrate reduction and dissimilatory nitrate reduction both for conversion to ammonia, and denitrification. Denitrification is a respiration in which nitrate or nitrite is reduced as a terminal electron acceptor under low oxygen or anoxic conditions, producing gaseous nitrogen compounds (N2, NO and N2O) to the atmosphere. The two oxidation pathways are nitrification and anaerobic ammonium oxidation (anammox). Nitrification is the oxidation of ammonia (NH3) with oxygen into nitrite followed by the oxidation of nitrite into nitrate. The first step is performed by ammonia-oxidizing microorganisms (e.g., Nitrosomonas and Nitrosococcus) and the second step by nitrite-oxidizing microorganisms (e.g., Nitrobacter). Anammox is a biochemical process of oxidizing ammonium (NH4+) into dinitrogen gas (N2) using nitrite as an electron acceptor. It occurs in the anammoxosome, a membrane bound compartment inside the cytoplasm, of anammox bacteria (e.g., Planctomycetes).

Dissimilatory nitrate reduction, nitrate => ammonia (module M00530, complete in this genome)
1) Nitrate => Nitrite. Nitrite + Acceptor + H2O <=> Nitrate + Reduced acceptor (R00798, EC 1.7.99.-). Catalysed by assimilatory nitrate reductase electron transfer subunit: H4N58_12220; nitrate reductase / nitrite oxidoreductase, alpha subunit: H4N58_07380, H4N58_19165; nitrate reductase / nitrite oxidoreductase, beta subunit: narH (H4N58_07385), narH (H4N58_19160); assimilatory nitrate reductase catalytic subunit: H4N58_12225; nitrate reductase gamma subunit: narI (H4N58_07395), narI (H4N58_19150). Alternatively: Nitrate + Hydroquinone <=> Nitrite + Quinone + H2O (R09497, EC 1.7.5.1). Catalysed by nitrate reductase / nitrite oxidoreductase, alpha subunit: H4N58_07380, H4N58_19165; nitrate reductase / nitrite oxidoreductase, beta subunit: narH; nitrate reductase gamma subunit: narI.
2) Nitrite => Ammonia. Ammonia + 3 NAD+ + 2 H2O <=> Nitrite + 3 NADH + 3 H+ (R00787, EC 1.7.1.15). Catalysed by nitrite reductase (NADH) large subunit: nirB (H4N58_12215); nitrite reductase (NADH) small subunit: nirD (H4N58_02865), nirD (H4N58_12210).

Denitrification, nitrate => nitrogen (module M00529, partly present)
1) Nitrate <=> Nitrite. Reaction R00798 (H4N58_12220, H4N58_07380, H4N58_19165, narH, H4N58_12225, narI), as in step 1 of module M00530.
2) Nitrite => Nitric oxide. Nitric oxide + H2O + Ferricytochrome c <=> Nitrite + Ferrocytochrome c + H+ (R00783, EC 1.7.2.1). Catalysed by nitrite reductase (NO-forming): H4N58_07355. Alternatively: Nitric oxide + H2O + Oxidized azurin <=> Nitrite + Reduced azurin + H+ (R00785, EC 1.7.2.1). Catalysed by nitrite reductase (NO-forming): H4N58_07355.
3) Nitric oxide => Nitrous oxide. Reaction R00294. No gene is listed for this step.
4) Nitrous oxide => Nitrogen. Reaction R02804. No gene is listed for this step.

Further reactions
* Carbamoyl phosphate => Carbamate. ATP + Carbamate <=> ADP + Carbamoyl phosphate (R01395, EC 2.7.2.2). Catalysed by carbamate kinase: H4N58_05175.
* Ammonia => L-Glutamine. ATP + L-Glutamate + Ammonia <=> ADP + Orthophosphate + L-Glutamine (R00253, EC 6.3.1.2). Catalysed by glutamine synthetase: glnA (H4N58_07255), glnA (H4N58_07410), H4N58_17860.
* L-Glutamate <=> Ammonia. L-Glutamate + NAD+ + H2O <=> 2-Oxoglutarate + Ammonia + NADH + H+ (R00243, EC 1.4.1.2). Catalysed by glutamate dehydrogenase: H4N58_15385.
* L-Glutamate <=> Ammonia. L-Glutamate + NADP+ + H2O <=> 2-Oxoglutarate + Ammonia + NADPH + H+ (R00248, EC 1.4.1.13, 1.4.1.4). Catalysed by glutamate dehydrogenase (NADP+): gdhA (H4N58_14855); glutamate synthase (NADPH) large chain: gltB (H4N58_08075); glutamate synthase (NADPH) small chain: H4N58_08080.
* L-Glutamine => L-Glutamate. 2 L-Glutamate + NADP+ <=> L-Glutamine + 2-Oxoglutarate + NADPH + H+ (R00114, EC 1.4.1.13). Catalysed by glutamate synthase (NADPH) large chain: gltB; glutamate synthase (NADPH) small chain: H4N58_08080.
* CO2 => HCO3-. HCO3- + H+ <=> CO2 + H2O (R10092, EC 4.2.1.1). Catalysed by carbonic anhydrase: H4N58_08310.

Other genes on the map
* H4N58_07375: MFS transporter [K02575]
* H4N58_12230: MFS transporter [K02575]
* H4N58_19145: NarK/NasA family nitrate transporter [K02575]

Modules complete in this genome
* Dissimilatory nitrate reduction, nitrate => ammonia (M00530)
